Transport, Outer Membrane Porin in Aquincola tertiaricarbonis MIMtkpLc11
Subsystem of EMBL GEMs Aquincola tertiaricarbonis MIMtkpLc11, a genome-scale metabolic model of Aquincola tertiaricarbonis MIMtkpLc11. It holds 97 reactions and 7 genes.
The model file names no subsystems; reactions are grouped by the subsystem or pathway that their identifiers have in BiGG, VMH, KEGG or MetaCyc, so a group may be only a fragment of its pathway.

reaction | equation | compartment | EC | gene rule | PMID
3hoxpactex: 3 hydroxyphenylacetic acid transport via diffusion extracellular to periplasm | 3 Hydroxyphenylacetic acid [extracellular space] ⇌ 3 Hydroxyphenylacetic acid [periplasm] | several | - | WP_046112037.1 | -
ACtex: Acetate transport via diffusion (extracellular to periplasm) | Acetate [extracellular space] ⇌ Acetate [periplasm] | several | - | WP_046115369.1 or WP_052736182.1 | -
ADEtex: Adenine transport via diffusion (extracellular to periplasm) | Adenine [extracellular space] ⇌ Adenine [periplasm] | several | - | - | -
ALLTNtex: Allantoin transport via diffusion (extracellular to periplasm) | Allantoin [extracellular space] ⇌ Allantoin [periplasm] | several | - | - | -
AMPtex: AMP transport via diffusion (extracellular to periplasm) | AMP [extracellular space] ⇌ AMP [periplasm] | several | - | - | -
ASNtex: L-asparagine transport via diffusion (extracellular to periplasm) | L-Asparagine [extracellular space] ⇌ L-Asparagine [periplasm] | several | - | - | -
ASO3tex: Arsenite transport via diffusion (extracellular to periplasm) | Arsenite [extracellular space] ⇌ Arsenite [periplasm] | several | - | - | -
ASPtex: L-aspartate transport via diffusion (extracellular to periplasm) | L-Aspartate [extracellular space] ⇌ L-Aspartate [periplasm] | several | - | - | -
BUTSO3tex: Butanesulfonate transport via diffusion (extracellular to periplasm) | Butanesulfonate [extracellular space] ⇌ Butanesulfonate [periplasm] | several | - | WP_046115369.1 or WP_052736182.1 | -
BUTtex: Butyrate transport via diffusion (extracellular to periplasm) | Butyrate (n-C4:0) [extracellular space] ⇌ Butyrate (n-C4:0) [periplasm] | several | - | WP_046115369.1 or WP_052736182.1 | -
CA2tex: Calcium (Ca+2) transport via diffusion (extracellular to periplasm) | Calcium [extracellular space] ⇌ Calcium [periplasm] | several | 3.6.3.8 | WP_046115369.1 or WP_052736182.1 | -
CD2tex: Cadmium (Cd+2) transport via diffusion (extracellular to periplasm) | Cadmium [extracellular space] ⇌ Cadmium [periplasm] | several | - | WP_046115369.1 or WP_052736182.1 | -
CLtex: Chloride (Cl-1) transport via diffusion (extracellular to periplasm) | Chloride [extracellular space] ⇌ Chloride [periplasm] | several | - | WP_046115369.1 or WP_052736182.1 | -
CMPtex: CMP transport via diffusion (extracellular to periplasm) | CMP [extracellular space] ⇌ CMP [periplasm] | several | - | - | -
CO2tex: CO2 transport via diffusion (extracellular to periplasm) | CO2 [extracellular space] ⇌ CO2 [periplasm] | several | - | WP_046115369.1 or WP_052736182.1 | -
COBALT2tex: Cobalt (Co+2) transport via diffusion (extracellular to periplasm) | Co2+ [extracellular space] ⇌ Co2+ [periplasm] | several | - | WP_046115369.1 or WP_052736182.1 | -
CU2tex: Copper (Cu+2) transport via diffusion (extracellular to periplasm) | Cu2+ [extracellular space] ⇌ Cu2+ [periplasm] | several | - | WP_046115369.1 or WP_052736182.1 | -
CUtex: Copper (Cu+1) transport via diffusion (extracellular to periplasm) | Cu+ [extracellular space] ⇌ Cu+ [periplasm] | several | - | WP_046115369.1 or WP_052736182.1 | -
CYTDtex: Cytidine transport via diffusion (extracellular to periplasm) | Cytidine [extracellular space] ⇌ Cytidine [periplasm] | several | - | - | -
DALAtex: D-Alanine transport via diffusion (extracellular to periplasm) | D-Alanine [extracellular space] ⇌ D-Alanine [periplasm] | several | - | - | -
DAMPtex: DAMP transport via diffusion (extracellular to periplasm) | DAMP [extracellular space] ⇌ DAMP [periplasm] | several | - | - | -
DARBtex: D-arabinose transport via diffusion (extracellular to periplasm) | D Arabinose [extracellular space] ⇌ D Arabinose [periplasm] | several | - | WP_046112037.1 | -
DCAtex: Decanoate transport via diffusion (extracellular to periplasm) | Decanoate (n-C10:0) [extracellular space] ⇌ Decanoate (n-C10:0) [periplasm] | several | - | - | -
DCMPtex: DCMP transport via diffusion (extracellular to periplasm) | DCMP [extracellular space] ⇌ DCMP [periplasm] | several | - | - | -
DGMPtex: DGMP transport via diffusion (extracellular to periplasm) | DGMP [extracellular space] ⇌ DGMP [periplasm] | several | - | - | -
D_LACtex: D-lactate transport via diffusion (extracellular to periplasm) | D-Lactate [extracellular space] ⇌ D-Lactate [periplasm] | several | - | - | -
DRIBtex: Deoxyribose transport via diffusion extracellular to periplasm | Deoxyribose [extracellular space] ⇌ Deoxyribose [periplasm] | several | - | - | -
DTMPtex: DTMP transport via diffusion (extracellular to periplasm) | DTMP [extracellular space] ⇌ DTMP [periplasm] | several | - | - | -
ETHAtex: Ethanolamine transport via diffusion (extracellular) | Ethanolamine [extracellular space] ⇌ Ethanolamine [periplasm] | several | - | - | -
ETHSO3tex: Ethanesulfonate transport via diffusion (extracellular to periplasm) | Ethanesulfonate [extracellular space] ⇌ Ethanesulfonate [periplasm] | several | - | WP_046115369.1 or WP_052736182.1 | -
ETOHtex: Ethanol transport via diffusion (extracellular to periplasm) | Ethanol [extracellular space] ⇌ Ethanol [periplasm] | several | - | WP_046115369.1 or WP_052736182.1 | -
FE2tex: Iron (II) transport via diffusion (extracellular to periplasm) | Fe2+ [extracellular space] ⇌ Fe2+ [periplasm] | several | - | WP_046115369.1 or WP_052736182.1 | -
FE3tex: Iron (III) transport via diffusion (extracellular to periplasm) | Fe3+ [extracellular space] ⇌ Fe3+ [periplasm] | several | - | WP_046115369.1 or WP_052736182.1 | -
FORtex: Formate transport via diffusion (extracellular to periplasm) | Formate [extracellular space] ⇌ Formate [periplasm] | several | - | WP_046115369.1 or WP_052736182.1 | -
FUMtex: Fumarate transport via diffusion (extracellular to periplasm) | Fumarate [extracellular space] ⇌ Fumarate [periplasm] | several | - | - | -
G3PCtex: Glycero-3-phosphocholine transport via diffusion (extracellular to periplasm) | Sn-Glycero-3-phosphocholine [extracellular space] ⇌ Sn-Glycero-3-phosphocholine [periplasm] | several | - | - | -
G3PItex: Glycero-3-phospho-1-inositol transport via diffusion (extracellular to periplasm) | Sn-Glycero-3-phospho-1-inositol [extracellular space] ⇌ Sn-Glycero-3-phospho-1-inositol [periplasm] | several | - | - | -
G3PStex: Glycerophosphserine transport via diffusion (extracellular to periplasm) | Glycerophosphoserine [extracellular space] ⇌ Glycerophosphoserine [periplasm] | several | - | - | -
GALtex: D-galactose transport via diffusion (extracellular to periplasm) | D-Galactose [extracellular space] ⇌ D-Galactose [periplasm] | several | - | - | -
GALURtex: D-galacturonate transport via diffusion (extracellular to periplasm) | D-Galacturonate [extracellular space] ⇌ D-Galacturonate [periplasm] | several | - | WP_046115369.1 or WP_052736182.1 | -
GLCtex: Glucose transport via diffusion (extracellular to periplasm) | D-Glucose [extracellular space] ⇌ D-Glucose [periplasm] | several | - | WP_083440737.1 or WP_083440746.1 | -
GLCURtex: D-glucuronat transport via diffusion (extracellular to periplasm) | D-Glucuronate [extracellular space] ⇌ D-Glucuronate [periplasm] | several | - | WP_046115369.1 or WP_052736182.1 | -
GLNtex: L-glutamine transport via diffusion (extracellular to periplasm) | L-Glutamine [extracellular space] ⇌ L-Glutamine [periplasm] | several | - | - | -
GLYC2Ptex: Glycerol-2-phosphate transport via diffusion (extracellular to periplasm) | Glycerol 2-phosphate [extracellular space] ⇌ Glycerol 2-phosphate [periplasm] | several | - | - | -
GLYCtex: Glycerol transport via diffusion (extracellular to periplasm) | Glycerol [extracellular space] ⇌ Glycerol [periplasm] | several | - | WP_046115369.1 or WP_052736182.1 | -
GMPtex: GMP transport via diffusion (extracellular to periplasm) | GMP [extracellular space] ⇌ GMP [periplasm] | several | - | - | -
GSNtex: Guanosine transport via diffusion (extracellular to periplasm) | Guanosine [extracellular space] ⇌ Guanosine [periplasm] | several | - | - | -
GTHRDtex: Glutathione transport via diffusion (extracellular to periplasm) | Reduced glutathione [extracellular space] ⇌ Reduced glutathione [periplasm] | several | - | - | -
H2Otex: H2O transport via diffusion (extracellular to periplasm) | H2O [extracellular space] ⇌ H2O [periplasm] | several | - | WP_046112502.1 or WP_046113525.1 or WP_046115369.1 or WP_052736182.1 (can also be spontaneous) | -
H2tex: Hydrogen transport via diffusion (extracellular to periplasm) | H2 [extracellular space] ⇌ H2 [periplasm] | several | - | WP_046115369.1 or WP_052736182.1 | -
HIStex: L-histidine transport via diffusion (extracellular to periplasm) | L-Histidine [extracellular space] ⇌ L-Histidine [periplasm] | several | - | - | -
Htex: Proton transport via diffusion (extracellular to periplasm) | H+ [extracellular space] ⇌ H+ [periplasm] | several | - | WP_046115369.1 or WP_052736182.1 | -
HYXNtex: Hypoxanthine transport via diffusion (extracellular to periplasm) | Hypoxanthine [extracellular space] ⇌ Hypoxanthine [periplasm] | several | - | WP_046115369.1 or WP_052736182.1 | -
ILEtex: L-isoleucine transport via diffusion (extracellular to periplasm) | L-Isoleucine [extracellular space] ⇌ L-Isoleucine [periplasm] | several | - | WP_046115369.1 or WP_052736182.1 | -
IMPtex: IMP transport via diffusion (extracellular to periplasm) | IMP [extracellular space] ⇌ IMP [periplasm] | several | - | - | -
INSTtex: Inositol transport via diffusion (extracellular to periplasm) | Myo-Inositol [extracellular space] ⇌ Myo-Inositol [periplasm] | several | - | - | -
ISETACtex: Isethionate transport via diffusion (extracellular to periplasm) | Isethionic acid [extracellular space] ⇌ Isethionic acid [periplasm] | several | - | WP_046115369.1 or WP_052736182.1 | -
Ktex: Potassium transport via diffusion (extracellular to periplasm) | Potassium [extracellular space] ⇌ Potassium [periplasm] | several | - | WP_046115369.1 or WP_052736182.1 | -
LEUtex: L-leucine transport via diffusion (extracellular to periplasm) | L-Leucine [extracellular space] ⇌ L-Leucine [periplasm] | several | - | WP_046115369.1 or WP_052736182.1 | -
L_LACtex: L-lactate transport via diffusion (extracellular to periplasm) | L-Lactate [extracellular space] ⇌ L-Lactate [periplasm] | several | - | - | -
LYStex: L-lysine transport via diffusion (extracellular to periplasm) | L-Lysine [extracellular space] ⇌ L-Lysine [periplasm] | several | - | WP_046115369.1 or WP_052736182.1 | -
MALDtex: D-Malate transport via diffusion (extracellular to periplasm) | D-Malate [extracellular space] ⇌ D-Malate [periplasm] | several | - | - | -
MALtex: Malate transport via diffusion (extracellular to periplasm) | L-Malate [extracellular space] ⇌ L-Malate [periplasm] | several | - | - | -
MEOHtex: Methanol transport via diffusion (extracellular to periplasm) | Methanol [extracellular space] ⇌ Methanol [periplasm] | several | - | WP_046115369.1 or WP_052736182.1 | -
MG2tex: Magnesium (Mg+2) transport via diffusion (extracellular to periplasm) | Magnesium [extracellular space] ⇌ Magnesium [periplasm] | several | - | WP_046115369.1 or WP_052736182.1 | -
MNtex: Manganese (Mn+2) transport via diffusion (extracellular to periplasm) | Mn2+ [extracellular space] ⇌ Mn2+ [periplasm] | several | - | WP_046115369.1 or WP_052736182.1 | -
MOBDtex: Molybdate transport via diffusion (extracellular to periplasm) | Molybdate [extracellular space] ⇌ Molybdate [periplasm] | several | - | WP_046115369.1 or WP_052736182.1 | -
MSO3tex: Methanesulfonate transport via diffusion (extracellular to periplasm) | Methanesulfonate [extracellular space] ⇌ Methanesulfonate [periplasm] | several | - | WP_046115369.1 or WP_052736182.1 | -
NAtex: Sodium transport via diffusion (extracellular to periplasm) | Sodium [extracellular space] ⇌ Sodium [periplasm] | several | - | WP_046115369.1 or WP_052736182.1 | -
NH4tex: Ammonia transport via diffusion (extracellular to periplasm) | Ammonium [extracellular space] ⇌ Ammonium [periplasm] | several | - | WP_046115369.1 or WP_052736182.1 (can also be spontaneous) | -
NI2tex: Nickel transport via diffusion (extracellular to periplasm) | Nickel [extracellular space] ⇌ Nickel [periplasm] | several | - | WP_046115369.1 or WP_052736182.1 | -
NO2tex: Nitrite transport via diffusion (extracellular to periplasm) | Nitrite [extracellular space] ⇌ Nitrite [periplasm] | several | - | WP_046115369.1 or WP_052736182.1 | -
NO3tex: Nitrate transport via diffusion (extracellular to periplasm) | Nitrate [extracellular space] ⇌ Nitrate [periplasm] | several | - | WP_046115369.1 or WP_052736182.1 | -
OAAtex: Oxaloacetate transport via diffusion extracellular to periplasm | Oxaloacetate [extracellular space] ⇌ Oxaloacetate [periplasm] | several | 5.3.2.2 | - | -
OCTAtex: Octanoate transport via diffusion (extracellular to periplasm) | Octanoate (n-C8:0) [extracellular space] ⇌ Octanoate (n-C8:0) [periplasm] | several | - | - | -
OROTtex: Orotate transport via diffusion (extracellular to periplasm) | Orotate [extracellular space] ⇌ Orotate [periplasm] | several | - | - | -
PItex: Phosphate transport via diffusion (extracellular to periplasm) | Phosphate [extracellular space] ⇌ Phosphate [periplasm] | several | - | WP_046115369.1 or WP_052736182.1 | -
PPAtex: Propionate transport via diffusion | Propionate (n-C3:0) [extracellular space] ⇌ Propionate (n-C3:0) [periplasm] | several | - | WP_046115369.1 or WP_052736182.1 | -
PROGLYtex: L-Prolinylglycine transport via diffusion (extracellular to periplasm) | L-Prolinylglycine [extracellular space] ⇌ L-Prolinylglycine [periplasm] | several | - | - | -
PTRCtex: Putrescine transport via diffusion (extracellular to periplasm) | Putrescine [extracellular space] ⇌ Putrescine [periplasm] | several | - | - | -
PYRtex: Pyruvate transport via diffusion (extracellular to periplasm) | Pyruvate [extracellular space] ⇌ Pyruvate [periplasm] | several | - | WP_046115369.1 or WP_052736182.1 | -
RIBtex: Ribose transport via diffusion (extracellular to periplasm) | D-Ribose [extracellular space] ⇌ D-Ribose [periplasm] | several | - | - | -
SO3tex: Sulfite transport via diffusion (extracellular to periplasm) | Sulfite [extracellular space] ⇌ Sulfite [periplasm] | several | - | WP_046115369.1 or WP_052736182.1 | -
SO4tex: Sulfate transport via diffusion (extracellular to periplasm) | Sulfate [extracellular space] ⇌ Sulfate [periplasm] | several | - | WP_046115369.1 or WP_052736182.1 | -
SPMDtex: Spermidine transport via diffusion (extracellular to periplasm) | Spermidine [extracellular space] ⇌ Spermidine [periplasm] | several | - | - | -
SUCCtex: Succinate transport via diffusion (extracellular to periplasm) | Succinate [extracellular space] ⇌ Succinate [periplasm] | several | - | - | -
SULFACtex: Sulfoaceate transport via diffusion (extracellular to periplasm) | Sulfoacetate [extracellular space] ⇌ Sulfoacetate [periplasm] | several | - | WP_046115369.1 or WP_052736182.1 | -
TARTRDtex: D-tartrate transport via diffusion (extracellular to periplasm) | D-tartrate [extracellular space] ⇌ D-tartrate [periplasm] | several | - | - | -
TAURtex: Taurine transport via diffusion (extracellular to periplasm) | Taurine [extracellular space] ⇌ Taurine [periplasm] | several | - | WP_046115369.1 or WP_052736182.1 | -
THMDtex: Thymidine transport via diffusion (extracellular to periplasm) | Thymidine [extracellular space] ⇌ Thymidine [periplasm] | several | - | - | -
THRtex: L-threonine transport via diffusion (extracellular to periplasm) | L-Threonine [extracellular space] ⇌ L-Threonine [periplasm] | several | - | - | -
TSULtex: Thiosulfate transport via diffusion (extracellular to periplasm) | Thiosulfate [extracellular space] ⇌ Thiosulfate [periplasm] | several | - | WP_046115369.1 or WP_052736182.1 | -
UMPtex: UMP transport via diffusion (extracellular to periplasm) | UMP [extracellular space] ⇌ UMP [periplasm] | several | - | - | -
VALtex: L-valine transport via diffusion (extracellular to periplasm) | L-Valine [extracellular space] ⇌ L-Valine [periplasm] | several | - | WP_046115369.1 or WP_052736182.1 | -
XMPtex: XMP transport via diffusion (extracellular to periplasm) | Xanthosine 5'-phosphate [extracellular space] ⇌ Xanthosine 5'-phosphate [periplasm] | several | - | - | -
XTSNtex: Xanthosine transport via diffusion (extracellular to periplasm) | Xanthosine [extracellular space] ⇌ Xanthosine [periplasm] | several | - | - | -
Zn2tex: Zinc (Zn+2) transport via diffusion (extracellular to periplasm) | Zinc [extracellular space] ⇌ Zinc [periplasm] | several | - | WP_046115369.1 or WP_052736182.1 | -

Genes: WP_046112037.1, WP_046115369.1, WP_052736182.1, WP_083440737.1, WP_083440746.1, WP_046112502.1, WP_046113525.1